GMP biosynthesis in Microbacterium lushaniae

Class: Purine metabolism. Proteins placed by automatic annotation (unreviewed entries).

Sub-pathway: GMP from XMP (L-Gln route)
Step 1 of 1: GMP synthase (glutamine-hydrolyzing) (EC 6.3.5.2). Genes: guaA (F6J85_03390, A0A5J6L1I0)
  XMP + L-glutamine + ATP + H2O = GMP + L-glutamate + AMP + diphosphate + 2 H(+) [RHEA:11680]
